Multi-process regulation > phosphatidylinositol and inositol phosphate system > biosynthesis > phosphatidylinositol kinase activities > phosphatidylinositol 4-kinase activities > phosphatidylinositol 4-kinase (PI4K-beta)
Brassica napus, MapMan bin assignment (PLAZA 5.0)

Identifier: 27.5.1.4.2.2
Parent bin: Multi-process regulation > phosphatidylinositol and inositol phosphate system > biosynthesis > phosphatidylinositol kinase activities > phosphatidylinositol 4-kinase activities

Genes assigned to this bin (4):
- A02p43140
- C02p63120
- C03p62200
- A06p30780
